Pathway: Chlorocyclohexane and chlorobenzene degradation - Sporosarcina psychrophila
KEGG pathway spsy00361
Organism: Sporosarcina psychrophila (Prokaryotes > Bacteria > Bacilli > Sporosarcina)
Projected from a reference pathway through KEGG orthologs, so not all of it need apply to this organism.
Class: Metabolism > Xenobiotics biodegradation and metabolism

## Reactions
* Chloroacetic acid => Glycolate. Chloroacetic acid + H2O <=> Glycolate + Hydrochloric acid (R05287, EC 3.8.1.2). Catalysed by 2-haloacid dehalogenase: AZE41_09750.
* 4-Chlorocatechol => 5-Chloro-2-hydroxymuconic semialdehyde. 4-Chlorocatechol + Oxygen <=> 5-Chloro-2-hydroxymuconic semialdehyde (R05406, EC 1.13.11.2). Catalysed by catechol 2,3-dioxygenase: AZE41_20860, AZE41_21360.
